A KEGG organism pathway
Organism: Kaustia mangrovi (Prokaryotes > Bacteria > Alphaproteobacteria > Kaustia)
The steps and any description are KEGG's general ones. This genome's genes are matched to them by orthology.

## Reactions
Acetyl-CoA <=> Acetyl phosphate. Acetyl-CoA + Orthophosphate <=> CoA + Acetyl phosphate (R00230, EC 2.3.1.8). Catalysed by phosphate acetyltransferase: pta (HW532_01510).
Sulfoacetaldehyde => Acetyl phosphate + Sulfite. Sulfoacetaldehyde + Orthophosphate <=> Acetyl phosphate + Sulfite (R05651, EC 2.3.3.15). Catalysed by sulfoacetaldehyde acetyltransferase: xsc (HW532_01515).
L-Glutamate => 2-Oxoglutarate. L-Glutamate + NAD+ + H2O <=> 2-Oxoglutarate + Ammonia + NADH + H+ (R00243, EC 1.4.1.2). Catalysed by glutamate dehydrogenase: HW532_11615.
Taurine => 5-L-Glutamyl-taurine. (5-L-Glutamyl)-peptide + Taurine <=> Peptide + 5-L-Glutamyl-taurine (R01687, EC 2.3.2.2). Catalysed by gamma-glutamyltranspeptidase / glutathione hydrolase: ggt (HW532_02915), ggt (HW532_05935), HW532_07400, ggt (HW532_10090), ggt (HW532_12895), HW532_13780, HW532_19330.
Taurine + Pyruvate <=> Sulfoacetaldehyde + L-Alanine (R05652, EC 2.6.1.77). Catalysed by taurine-pyruvate aminotransferase: HW532_15990.
L-Alanine <=> Pyruvate. L-Alanine + NAD+ + H2O <=> Pyruvate + Ammonia + NADH + H+ (R00396, EC 1.4.1.1). Catalysed by alanine dehydrogenase: ald (HW532_18040).

Name of this pathway: Taurine and hypotaurine metabolism - Kaustia mangrovi
KEGG pathway kmn00430
Class: Metabolism > Metabolism of other amino acids
